Organism: Imshaugia aleurites. Proteins placed by automatic annotation (unreviewed entries).

Sub-pathway: L-tryptophan from chorismate
Step 4 of 5: indole-3-glycerol-phosphate synthase (EC 4.1.1.48); phosphoribosylanthranilate isomerase (EC 5.3.1.24); anthranilate synthase (EC 4.1.3.27). Genes: TRP1 (IMSHALPRED_001627, A0A8H3J304)
  1-(2-carboxyphenylamino)-1-deoxy-D-ribulose 5-phosphate + H(+) = (1S,2R)-1-C-(indol-3-yl)glycerol 3-phosphate + CO2 + H2O [RHEA:23476]
  N-(5-phospho-beta-D-ribosyl)anthranilate = 1-(2-carboxyphenylamino)-1-deoxy-D-ribulose 5-phosphate [RHEA:21540]
  chorismate + L-glutamine = anthranilate + pyruvate + L-glutamate + H(+) [RHEA:21732]
Step 5 of 5: tryptophan synthase (EC 4.2.1.20). Genes: TRP5 (IMSHALPRED_010224, A0A8H3G606)
  (1S,2R)-1-C-(indol-3-yl)glycerol 3-phosphate + L-serine = D-glyceraldehyde 3-phosphate + L-tryptophan + H2O [RHEA:10532]

Not placed at a step:
Other members. Genes: IMSHALPRED_000295 (A0A8H3ETC5)

Pathway: L-tryptophan biosynthesis (amino-acid biosynthesis) in Imshaugia aleurites.
